Organism: Algoriphagus boritolerans DSM 17298 = JCM 18970. Proteins placed by automatic annotation (unreviewed entries).

Sub-pathway: adenosylcobalamin from cob(II)yrinate a,c-diamide
Step 2 of 7: corrinoid adenosyltransferase (EC 2.5.1.17). Genes: SAMN03080598_01735 (A0A1H5VNP1)
  2 cob(II)alamin + reduced [electron-transfer flavoprotein] + 2 ATP = 2 adenosylcob(III)alamin + 2 triphosphate + oxidized [electron-transfer flavoprotein] + 3 H(+) [RHEA:28671]
  2 cob(II)yrinate a,c diamide + reduced [electron-transfer flavoprotein] + 2 ATP = 2 adenosylcob(III)yrinate a,c-diamide + 2 triphosphate + oxidized [electron-transfer flavoprotein] + 3 H(+) [RHEA:11528]

Pathway: adenosylcobalamin biosynthesis (cofactor biosynthesis) in Algoriphagus boritolerans DSM 17298 = JCM 18970.
